Apelin signaling pathway - Empidonax traillii (willow flycatcher)
KEGG pathway etl04371
Organism: Empidonax traillii (willow flycatcher) (Eukaryotes > Animals > Birds > Passeriformes)
The steps and any description are KEGG's general ones. This genome's genes are matched to them by orthology.
Class: Environmental Information Processing > Signal transduction

Apelin is an endogenous peptide capable of binding the apelin receptor (APJ), which was originally described as an orphan G-protein-coupled receptor. Apelin and APJ are widely expressed in various tissues and organ systems. They are implicated in different key physiological processes such as angiogenesis, cardiovascular functions, cell proliferation and energy metabolism regulation. On the other hand, this ligand receptor couple is also involved in several pathologies including diabetes, obesity, cardiovascular disease and cancer.

Interactions and regulation (reference wiring, genes placed by orthology)
  JAG1 induces expression of CCND1.
  APELA activates APLNR.
  APELA represses expression of TGFBR1.
  APLNR binds GNB1 group (GNB1, GNB3, GNB4, GNB5, GNG2, GNG4, GNG5, GNG7, GNG10, GNG12, GNG13, GNGT2, 114062134 [GNG11]), GNB3 group (GNB1, GNB3, GNB4, GNB5, GNG2, GNG4, GNG5, GNG7, GNG10, GNG12, GNG13, GNGT2, 114071969 [GNAQ], 114062134 [GNG11]) and GNA13 group (GNA13, GNB1, GNB3, GNB4, GNB5, GNG2, GNG4, GNG5, GNG7, GNG10, GNG12, GNG13, GNGT2, 114062134 [GNG11]).
  APLNR indirectly induces expression of PIK3C3/PIK3R4.
  GNB1 group activates PIK3CG/PIK3R6/PIK3R5 and 114067530 [PRKCE].
  GNB1 group inhibits ADCY1 group (ADCY1, ADCY2, ADCY5, ADCY7, ADCY8, ADCY9, 114071073 [ADCY6]).
  114067530 [PRKCE] activates HRAS group (HRAS, KRAS, NRAS, RRAS2, MRAS), SLC9A1 and MYLK group (MYLK, MYLK3, MYLK2, 114070606 [MYLK], 114071985 [MYLK]).
  MYLK group activates MYL2/114071430 [MYL3]/114066937 [MYL4] by phosphorylation.
  HRAS group activates RAF1.
  RAF1 activates MAP2K1/MAP2K2 by phosphorylation.
  MAP2K1/MAP2K2 activates MAPK1 by phosphorylation.
  MAPK1 activates RPS6KB2/RPS6KB1 by phosphorylation.
  MAPK1 activates SLC9A1.
  RPS6KB2/RPS6KB1 activates RPS6.
  ADCY1 group activates 3',5'-Cyclic AMP.
  3',5'-Cyclic AMP activates PRKACB.
  PIK3CG/PIK3R6/PIK3R5 acts indirectly on AKT3/AKT1 (phosphorylation).
  AKT3/AKT1 activates NOS1/NOS2/NOS3, MAPK1 and PDE3B by phosphorylation.
  AKT3/AKT1 indirectly activates MTOR.
  NOS1/NOS2/NOS3 activates Nitric oxide.
  MTOR activates RPS6KB2/RPS6KB1 by phosphorylation.
  MAPK1 activates RPS6KB2/RPS6KB1.
  MAPK1 induces expression of EGR1 and JAG1.
  EGR1 induces expression of SPP1.
  PDE3B inhibits 3',5'-Cyclic AMP.
  GNB3 group activates PRKAA2 group (PRKAA2, PRKAA1, PRKAB1, PRKAB2, PRKAG3, PRKAG2, PRKAG1, 114068623 [PRKAA]), HRAS group and PLCB4/PLCB1/PLCB2.
  PLCB4/PLCB1/PLCB2 activates D-myo-Inositol 1,4,5-trisphosphate and Diacylglycerol.
  Diacylglycerol activates 114067530 [PRKCE].
  D-myo-Inositol 1,4,5-trisphosphate activates ITPR1/ITPR2/ITPR3 and RYR3/114067667 [RYR2].
  RYR3/114067667 [RYR2] activates Calcium cation.
  Calcium cation activates CALM1 group (CALM1, CALM2, CALML4, 114070213 [CALM]).
  CALM1 group activates MYLK group and NOS1/NOS2/NOS3.
  PRKAA2 group induces expression of PLIN1.
  PRKAA2 group indirectly induces expression of PPARGC1A and KLF2.
  PRKAA2 group indirectly represses expression of SPHK1.
  PPARGC1A induces expression of NRF1 and TFAM.
  KLF2 induces expression of NOS1/NOS2/NOS3.
  SPHK1 activates Sphingosine 1-phosphate.
  PIK3C3/PIK3R4 binds BECN1.
  BECN1 activates MAP1LC3C/MAP1LC3B/MAP1LC3A.
  GNA13 group indirectly activates CAMK4/114066382 [CAMK4].
  CAMK4/114066382 [CAMK4] inhibits HDAC4/HDAC5 by phosphorylation.
  HDAC4/HDAC5 represses expression of MEF2A group (MEF2A, MEF2C, MEF2D, 114071832 [MEF2B]).
  MEF2A group induces expression of KLF2.
  TGFBR1 activates SMAD2/114067837 [SMAD2]/114065087 [SMAD3].
  SMAD2/114067837 [SMAD2]/114065087 [SMAD3] induces expression of SPHK1, ACTA2 and CCN2/114069773 [CTGF].
  SMAD2/114067837 [SMAD2]/114065087 [SMAD3] represses expression of CDH1.
  PLAT inhibits Fibrin.

Genes
  MYLK (114058107): myosin light chain kinase, smooth muscle isoform X1 [K00907; EC 2.7.11.18]
  MYLK3 (114060388): myosin light chain kinase 3 isoform X1 [K00907; EC 2.7.11.18]
  MYLK2 (114063040): myosin light chain kinase 2, skeletal/cardiac muscle isoform X1 [K00907; EC 2.7.11.18]
  114070606: myosin light chain kinase 3-like [K00907; EC 2.7.11.18]
  114071985: myosin light chain kinase, smooth muscle-like [K00907; EC 2.7.11.18]
  PIK3C3 (114058250): phosphatidylinositol 3-kinase catalytic subunit type 3 [K00914; EC 2.7.1.137]
  PLAT (114066443): tissue plasminogen activator [K01343; EC 3.4.21.68]
  CALM1 (114058208): calmodulin-1 [K02183]
  CALM2 (114064855): calmodulin-2 [K02183]
  CALML4 (114065085): calmodulin-like protein 4 [K02183]
  114070213: calmodulin, striated muscle [K02183]
  HRAS (114064818): GTPase HRas [K02833]
  RPS6 (114056556): 40S ribosomal protein S6 [K02991]
  AGTR1 (114057376): type-1 angiotensin II receptor [K04166]
  APLNR (114063294): apelin receptor [K04174]
  PRKACB (114064916): cAMP-dependent protein kinase catalytic subunit beta isoform X1 [K04345; EC 2.7.11.11]
  GNG12 (114061073): guanine nucleotide-binding protein G(I)/G(S)/G(O) subunit gamma-12 [K04347]
  RAF1 (114059216): RAF proto-oncogene serine/threonine-protein kinase isoform X1 [K04366; EC 2.7.11.1]
  MAP2K1 (114055284): dual specificity mitogen-activated protein kinase kinase 1 [K04368; EC 2.7.12.2]
  MAP2K2 (114068839): dual specificity mitogen-activated protein kinase kinase 2 [K04369; EC 2.7.12.2]
  MAPK1 (114061800): mitogen-activated protein kinase 1 [K04371; EC 2.7.11.24]
  MEF2C (114073820): MADS-box transcription enhancer factor 2C [K04454]
  AKT3 (114059171): RAC-gamma serine/threonine-protein kinase [K04456; EC 2.7.11.1]
  AKT1 (114066717): RAC-alpha serine/threonine-protein kinase isoform X1 [K04456; EC 2.7.11.1]
  SMAD2 (114058469): mothers against decapentaplegic homolog 2 [K04500]
  114067837: mothers against decapentaplegic homolog 2 [K04500]
  CCND1 (114067926): G1/S-specific cyclin-D1 isoform X1 [K04503]
  GNB1 (114063175): guanine nucleotide-binding protein G(I)/G(S)/G(T) subunit beta-1 [K04536]
  GNB4 (114062409): guanine nucleotide-binding protein subunit beta-4 [K04538]
  GNB5 (114057156): guanine nucleotide-binding protein subunit beta-5 [K04539]
  GNG4 (114066555): guanine nucleotide-binding protein G(I)/G(S)/G(O) subunit gamma-4 [K04541]
  GNG5 (114064922): guanine nucleotide-binding protein G(I)/G(S)/G(O) subunit gamma-5 [K04542]
  GNG7 (114071363): guanine nucleotide-binding protein G(I)/G(S)/G(O) subunit gamma-7 [K04543]
  GNG10 (114072212): guanine nucleotide-binding protein G(I)/G(S)/G(O) subunit gamma-10 [K04545]
  114062134: guanine nucleotide-binding protein G(I)/G(S)/G(O) subunit gamma-11 [K04546]
  GNG13 (114068949): guanine nucleotide-binding protein G(I)/G(S)/G(O) subunit gamma-13 [K04547]
  GNGT2 (114070121): guanine nucleotide-binding protein G(I)/G(S)/G(O) subunit gamma-T2 [K04549]
  114071969: guanine nucleotide-binding protein G(q) subunit alpha-like [K04634]
  GNA13 (114060688): guanine nucleotide-binding protein subunit alpha-13 [K04639]
  TGFBR1 (114063815): TGF-beta receptor type-1 [K04674; EC 2.7.11.30]
  RPS6KB2 (114063332): ribosomal protein S6 kinase beta-2 isoform X1 [K04688; EC 2.7.11.1]
  RPS6KB1 (114067697): ribosomal protein S6 kinase beta-1 [K04688; EC 2.7.11.1]
  SPHK1 (114058567): sphingosine kinase [K04718; EC 2.7.1.91]
  ITPR1 (114062422): inositol 1,4,5-triphosphate receptor type 1 [K04958]
  ITPR2 (114064981): inositol 1,4,5-triphosphate receptor type 2 [K04959]
  ITPR3 (114064083): inositol 1,4,5-triphosphate receptor type 3 [K04960]
  114067667: ryanodine receptor 2 [K04962]
  RYR3 (114055331): ryanodine receptor 3 [K04963]
  CDH1 (114067998): cadherin 1, type 1, E-cadherin [K05689]
  SLC9A1 (114068051): sodium/hydrogen exchanger 1 [K05742]
  SLC8A3 (114055492): sodium/calcium exchanger 3 isoform X1 [K05849]
  SLC8A1 (114060055): sodium/calcium exchanger 1 isoform X1 [K05849]
  114073408: sodium/calcium exchanger 2-like [K05849]
  PLCB4 (114057366): 1-phosphatidylinositol 4,5-bisphosphate phosphodiesterase beta-4 isoform X1 [K05858; EC 3.1.4.11]
  PLCB1 (114065074): 1-phosphatidylinositol 4,5-bisphosphate phosphodiesterase beta-1 isoform X1 [K05858; EC 3.1.4.11]
  PLCB2 (114067935): 1-phosphatidylinositol 4,5-bisphosphate phosphodiesterase beta-2 isoform X1 [K05858; EC 3.1.4.11]
  CAMK4 (114054669): calcium/calmodulin-dependent protein kinase IV [K05869; EC 2.7.11.17]
  114066382: calcium/calmodulin-dependent protein kinase IV [K05869; EC 2.7.11.17]
  JAG1 (114057367): jagged-1 [K06052]
  SPP1 (114057736): secreted phosphoprotein 1 [K06250]
  CCN2 (114064429): connective tissue growth factor [K06827]
  114069773: connective tissue growth factor-like isoform X1 [K06827]
  PRKAA2 (114055190): 5'-AMP-activated protein kinase catalytic subunit alpha-2 [K07198; EC 2.7.11.31]
  PRKAA1 (114063712): 5'-AMP-activated protein kinase catalytic subunit alpha-1 [K07198; EC 2.7.11.31]
  114068623: 5'-AMP-activated protein kinase catalytic subunit alpha-1-like [K07198; EC 2.7.11.31]
  PRKAB1 (114056606): 5'-AMP-activated protein kinase subunit beta-1 isoform X1 [K07199]
  PRKAB2 (114063939): 5'-AMP-activated protein kinase subunit beta-2 isoform X1 [K07199]
  PRKAG3 (114055316): 5'-AMP-activated protein kinase subunit gamma-3 [K07200]
  PRKAG2 (114062395): 5'-AMP-activated protein kinase subunit gamma-2 isoform X1 [K07200]
  PRKAG1 (114071070): 5'-AMP-activated protein kinase subunit gamma-1 [K07200]
  PPARGC1A (114057281): peroxisome proliferator-activated receptor gamma coactivator 1-alpha isoform X1 [K07202]
  MTOR (114056898): serine/threonine-protein kinase mTOR isoform X1 [K07203; EC 2.7.11.1]
  GNB3 (114058155): guanine nucleotide-binding protein G(I)/G(S)/G(T) subunit beta-3 [K07825]
  GNG2 (114068802): guanine nucleotide-binding protein G(I)/G(S)/G(O) subunit gamma-2 [K07826]
  KRAS (114068618): GTPase KRas isoform X1 [K07827]
  NRAS (114064402): GTPase NRas [K07828]
  RRAS2 (114060401): ras-related protein R-Ras2 [K07830]
  MRAS (114055508): LOW QUALITY PROTEIN: ras-related protein M-Ras [K07831]
  ADCY1 (114068677): adenylate cyclase 1 [K08041; EC 4.6.1.1]
  ADCY2 (114055132): adenylate cyclase 2 [K08042; EC 4.6.1.1]
  ADCY5 (114058103): adenylate cyclase 5 [K08045; EC 4.6.1.1]
  114071073: adenylate cyclase 6 [K08046; EC 4.6.1.1]
  ADCY7 (114055552): adenylate cyclase 7 [K08047; EC 4.6.1.1]
  ADCY8 (114065892): adenylate cyclase 8 [K08048; EC 4.6.1.1]
  ADCY9 (114057021): adenylate cyclase 9 [K08049; EC 4.6.1.1]
  PIK3R4 (114064275): phosphoinositide 3-kinase regulatory subunit 4 [K08333; EC 2.7.11.1]
  BECN1 (114063601): beclin-1 [K08334]
  PLIN1 (114058009): perilipin-1 [K08768]
  EGR1 (114067312): early growth response protein 1 [K09203]
  MEF2A (114068287): MADS-box transcription enhancer factor 2A [K09260]
  114071832: MADS-box transcription enhancer factor 2B [K09261]
  MEF2D (114070095): myocyte-specific enhancer factor 2D [K09262]
  MYL2 (114062679): myosin regulatory light chain 2, ventricular/cardiac muscle isoform [K10351]
  MAP1LC3C (114059166): microtubule-associated proteins 1A\/1B light chain 3C [K10435]
  MAP1LC3B (114060731): microtubule-associated proteins 1A\/1B light chain 3B isoform X1 [K10435]
  MAP1LC3A (114070957): microtubule-associated proteins 1A\/1B light chain 3A [K10435]
  HDAC4 (114067669): histone deacetylase 4/5 [K11406; EC 3.5.1.98]
  HDAC5 (114069039): histone deacetylase 4/5 [K11406; EC 3.5.1.98]
  TFAM (114071309): transcription factor A, mitochondrial [K11830]
  NRF1 (114072096): nuclear respiratory factor 1 [K11831]
  ACTA2 (114055890): actin, aortic smooth muscle [K12313]
  114071430: myosin light chain 1, cardiac muscle [K12749]
  114066937: myosin light chain, embryonic [K12750]
  NOS1 (114071586): nitric oxide synthase, brain [K13240; EC 1.14.13.39]
  NOS2 (114057504): nitric oxide synthase, inducible [K13241; EC 1.14.13.39]
  NOS3 (114068013): nitric oxide synthase, endothelial [K13242; EC 1.14.13.39]
  PDE3B (114060399): cGMP-inhibited 3',5'-cyclic phosphodiesterase B [K13296; EC 3.1.4.17]
  KLF2 (114067122): krueppel-like factor 2 [K17845]
  114067530: novel protein kinase C epsilon type [K18050; EC 2.7.11.13]
  PIK3CG (114060540): phosphatidylinositol 4,5-bisphosphate 3-kinase catalytic subunit gamma isoform [K21289; EC 2.7.1.153]
  PIK3R6 (114064103): phosphoinositide 3-kinase regulatory subunit 6 [K21290]
  PIK3R5 (114064104): phosphoinositide 3-kinase regulatory subunit 5 [K21290]
  114065087: mothers against decapentaplegic homolog 3 [K23605]
  APELA (114057544): apelin receptor early endogenous ligand [K25355]
